A KEGG organism pathway
Organism: Oryza sativa japonica (Japanese rice) (Eukaryotes > Plants > Monocots > Grass family)
The steps and any description are KEGG's general ones. This genome's genes are matched to them by orthology.

## Reaction sequence 1
1) L-Glutamate => 4-Aminobutanoate. L-Glutamate <=> 4-Aminobutanoate + CO2 (R00261, EC 4.1.1.15). Catalysed by glutamate decarboxylase: 4332184, 4333932, 4335973, 4335977, 4345787.
2) 4-Aminobutanoate <=> Succinate semialdehyde. 4-Aminobutanoate + Pyruvate <=> Succinate semialdehyde + L-Alanine (R10178, EC 2.6.1.96). Catalysed by 4-aminobutyrate---pyruvate transaminase: GABA-T (4328053), 4336982, OsJ_16145 (4336983), OsJ_26408 (4344928).
3) Succinate semialdehyde => Succinate. Succinate semialdehyde + NAD+ + H2O <=> Succinate + NADH + H+ (R00713, EC 1.2.1.24). Catalysed by succinate-semialdehyde dehydrogenase, mitochondrial: ALDH5F1 (9267109).

## Reaction sequence 2 (genes listed for only part of it)
1) Acetyl-CoA <=> Acetoacetyl-CoA. 2 Acetyl-CoA <=> CoA + Acetoacetyl-CoA (R00238, EC 2.3.1.9). Catalysed by acetyl-CoA C-acetyltransferase: 4326136, 4346520.
2) Acetoacetyl-CoA + Acetyl-CoA => (S)-3-Hydroxy-3-methylglutaryl-CoA. (S)-3-Hydroxy-3-methylglutaryl-CoA + CoA <=> Acetyl-CoA + H2O + Acetoacetyl-CoA (R01978, EC 2.3.3.10). Catalysed by hydroxymethylglutaryl-CoA synthase: 4331418, 4346215, 4347614.
3) (S)-3-Hydroxy-3-methylglutaryl-CoA => Acetoacetate + Acetyl-CoA. (S)-3-Hydroxy-3-methylglutaryl-CoA <=> Acetyl-CoA + Acetoacetate (R01360, EC 4.1.3.4). Catalysed by hydroxymethylglutaryl-CoA lyase: 4326266, 4349718, 4351434.
4) Acetoacetate <=> (R)-3-Hydroxybutanoate. Reaction R01361. No gene is listed for this step.
5) From the product of step 3: Acetoacetate => Acetone. Reaction R01366. No gene is listed for this step.

## Further reactions
- Pyruvate => (S)-2-Acetolactate. (S)-2-Acetolactate + CO2 <=> 2 Pyruvate (R00226, EC 2.2.1.6). Catalysed by acetolactate synthase I/II/III large subunit: 107276121, ALS (4329450), ALS2 (4335672); acetolactate synthase I/III small subunit: 4329938, 4350218.
- Butanoic acid => Butanoyl-CoA. ATP + Butanoic acid + CoA <=> AMP + Diphosphate + Butanoyl-CoA (R01176, EC 6.2.1.2). Catalysed by acetate/butyrate---CoA ligase: 4332592, 4332593.
- Crotonoyl-CoA <=> (S)-3-Hydroxybutanoyl-CoA. (S)-3-Hydroxybutanoyl-CoA <=> Crotonoyl-CoA + H2O (R03026, EC 4.2.1.17). Catalysed by enoyl-CoA hydratase: 4332628.
- (S)-3-Hydroxybutanoyl-CoA <=> Acetoacetyl-CoA. (S)-3-Hydroxybutanoyl-CoA + NADP+ <=> Acetoacetyl-CoA + NADPH + H+ (R01976, EC 1.1.1.157). Catalysed by 3-hydroxybutyryl-CoA dehydrogenase: 4325632.
- 2-Oxoglutarate => 2-Hydroxyglutarate. 2-Hydroxyglutarate + FAD <=> 2-Oxoglutarate + FADH2 (R03534, EC 1.1.99.2). Catalysed by 2-hydroxyglutarate dehydrogenase: 4327565.
- 4-Hydroxybutanoic acid <=> Succinate semialdehyde. 4-Hydroxybutanoic acid + NADP+ <=> Succinate semialdehyde + H+ + NADPH (R09281, EC 1.1.1.-). Catalysed by glyoxylate/succinic semialdehyde reductase: 4326312, 4329690.

## Compounds on the reference map, across all species
Pyruvate; Acetyl-CoA; L-Glutamate; 2-Oxoglutarate; Succinate; Succinyl-CoA; Fumarate; Methanol; Butanoyl-CoA; Acetoacetate; Acetone; Succinate semialdehyde; Butanoic acid; Acetoacetyl-CoA; 4-Aminobutanoate; (S)-3-Hydroxy-3-methylglutaryl-CoA; (R)-Malate; Diacetyl; (R)-Acetoin; Crotonoyl-CoA; 4-Hydroxybutanoic acid; (R)-3-Hydroxybutanoate; (S)-3-Hydroxybutanoyl-CoA; Maleic acid; Butanal; (S)-Acetoin; Propan-2-ol; Vinylacetyl-CoA; Glutaconyl-1-CoA; Butanoylphosphate; 2-Hydroxyglutarate; (R,R)-Butane-2,3-diol; (S,S)-Butane-2,3-diol; 2-Hydroxyglutaryl-CoA; (R)-3-Hydroxybutanoyl-CoA; (R)-3-((R)-3-Hydroxybutanoyloxy)butanoate; (S)-2-Acetolactate; 1-Butanol; Poly-beta-hydroxybutyrate; 3-Butynoate; 3-Butyn-1-al; 3-Butyn-1-ol; 4-Hydroxybutyryl-CoA; Methyl acetate; meso-2,3-Butanediol; Propane; Butane

This pathway is Butanoate metabolism - Oryza sativa japonica (Japanese rice).
KEGG pathway osa00650
Class: Metabolism > Carbohydrate metabolism

## Modules complete in this genome
- GABA (gamma-Aminobutyrate) shunt (M00027)

## Related pathways
- Glycolysis / Gluconeogenesis; Citrate cycle (TCA cycle); Alanine, aspartate and glutamate metabolism; Arginine and proline metabolism; Pyruvate metabolism; Vitamin B6 metabolism
